Terpenoid backbone biosynthesis - Leucobacter insecticola
KEGG pathway lins00900
Organism: Leucobacter insecticola (Prokaryotes > Bacteria > Actinomycetota > Leucobacter)
Derived from the reference map by orthology, which does not show that the pathway is active here.
Class: Metabolism > Metabolism of terpenoids and polyketides

Terpenoids, also known as isoprenoids, are a large class of natural products consisting of isoprene (C5) units. There are two biosynthetic pathways, the mevalonate pathway and the non-mevalonate pathway or the MEP/DOXP pathway, for the terpenoid building blocks: isopentenyl diphosphate (IPP) and dimethylallyl diphosphate (DMAPP). The action of prenyltransferases then generates higher-order building blocks: geranyl diphosphate (GPP), farsenyl diphosphate (FPP), and geranylgeranyl diphosphate (GGPP), which are the precursors of monoterpenoids (C10), sesquiterpenoids (C15), and diterpenoids (C20), respectively. Condensation of these building blocks gives rise to the precursors of sterols (C30) and carotenoids (C40). The MEP/DOXP pathway is absent in higher animals and fungi, but in green plants the MEP/DOXP and mevalonate pathways co-exist in separate cellular compartments. The MEP/DOXP pathway, operating in the plastids, is responsible for the formation of essential oil monoterpenes and linalyl acetate, some sesquiterpenes, diterpenes, and carotenoids and phytol. The mevalonate pathway, operating in the cytosol, gives rise to triterpenes, sterols, and most sesquiterpenes.

## C10-C20 isoprenoid biosynthesis, bacteria (module M00364, complete in this genome)
Step 1: Dimethylallyl diphosphate + Isopentenyl diphosphate => Geranyl diphosphate. Dimethylallyl diphosphate + Isopentenyl diphosphate <=> Diphosphate + Geranyl diphosphate (R01658, EC 2.5.1.1). Catalysed by geranylgeranyl diphosphate synthase, type II: G7067_09110.
Step 2: Geranyl diphosphate + Isopentenyl diphosphate => trans,trans-Farnesyl diphosphate. Geranyl diphosphate + Isopentenyl diphosphate <=> Diphosphate + trans,trans-Farnesyl diphosphate (R02003, EC 2.5.1.10). Catalysed by geranylgeranyl diphosphate synthase, type II: G7067_09110.
Step 3: trans,trans-Farnesyl diphosphate + Isopentenyl diphosphate => Geranylgeranyl diphosphate. trans,trans-Farnesyl diphosphate + Isopentenyl diphosphate <=> Diphosphate + Geranylgeranyl diphosphate (R02061, EC 2.5.1.29). Catalysed by geranylgeranyl diphosphate synthase, type II: G7067_09110.

## C5 isoprenoid biosynthesis, non-mevalonate pathway (module M00096, partly present)
Step 1: D-Glyceraldehyde 3-phosphate + Pyruvate <=> 1-Deoxy-D-xylulose 5-phosphate. Pyruvate + D-Glyceraldehyde 3-phosphate <=> 1-Deoxy-D-xylulose 5-phosphate + CO2 (R05636, EC 2.2.1.7). Catalysed by 1-deoxy-D-xylulose-5-phosphate synthase: dxs (G7067_09295).
Step 2: 1-Deoxy-D-xylulose 5-phosphate => 2-C-Methyl-D-erythritol 4-phosphate. 2-C-Methyl-D-erythritol 4-phosphate + NADP+ <=> 1-Deoxy-D-xylulose 5-phosphate + NADPH + H+ (R05688, EC 1.1.1.267). Catalysed by 1-deoxy-D-xylulose-5-phosphate reductoisomerase: G7067_12960.
Step 3: 2-C-Methyl-D-erythritol 4-phosphate => 4-(Cytidine 5'-diphospho)-2-C-methyl-D-erythritol. 2-C-Methyl-D-erythritol 4-phosphate + CTP <=> 4-(Cytidine 5'-diphospho)-2-C-methyl-D-erythritol + Diphosphate (R05633, EC 2.7.7.60). Catalysed by 2-C-methyl-D-erythritol 4-phosphate cytidylyltransferase: ispD (G7067_00560).
Step 4: 4-(Cytidine 5'-diphospho)-2-C-methyl-D-erythritol => 2-Phospho-4-(cytidine 5'-diphospho)-2-C-methyl-D-erythritol. Reaction R05634. No gene is listed for this step.
Step 5: 2-Phospho-4-(cytidine 5'-diphospho)-2-C-methyl-D-erythritol => 2-C-Methyl-D-erythritol 2,4-cyclodiphosphate. 2-Phospho-4-(cytidine 5'-diphospho)-2-C-methyl-D-erythritol <=> 2-C-Methyl-D-erythritol 2,4-cyclodiphosphate + CMP (R05637, EC 4.6.1.12). Catalysed by 2-C-methyl-D-erythritol 2,4-cyclodiphosphate synthase: G7067_00565.
Step 6: 2-C-Methyl-D-erythritol 2,4-cyclodiphosphate => 1-Hydroxy-2-methyl-2-butenyl 4-diphosphate. 2-C-Methyl-D-erythritol 2,4-cyclodiphosphate + 2 Reduced ferredoxin <=> 1-Hydroxy-2-methyl-2-butenyl 4-diphosphate + H2O + 2 Oxidized ferredoxin (R08689, EC 1.17.7.1). Catalysed by (E)-4-hydroxy-3-methylbut-2-enyl-diphosphate synthase: ispG (G7067_12930). Alternatively: 1-Hydroxy-2-methyl-2-butenyl 4-diphosphate + H2O + Oxidized flavodoxin <=> 2-C-Methyl-D-erythritol 2,4-cyclodiphosphate + Reduced flavodoxin (R10859, EC 1.17.7.3). Catalysed by (E)-4-hydroxy-3-methylbut-2-enyl-diphosphate synthase: ispG.
Step 7: 1-Hydroxy-2-methyl-2-butenyl 4-diphosphate => Isopentenyl diphosphate. Reaction R05884. No gene is listed for this step.
Step 8: Isopentenyl diphosphate <=> Dimethylallyl diphosphate (R01123, EC 5.3.3.2). Catalysed by isopentenyl-diphosphate Delta-isomerase: idi (G7067_09105).

## Further reactions
  Acetyl-CoA <=> Acetoacetyl-CoA. 2 Acetyl-CoA <=> CoA + Acetoacetyl-CoA (R00238, EC 2.3.1.9). Catalysed by acetyl-CoA C-acetyltransferase: G7067_01765.
  Geranyl diphosphate + Isopentenyl diphosphate => 2-cis,6-trans-Farnesyl diphosphate. Geranyl diphosphate + Isopentenyl diphosphate <=> 2-cis,6-trans-Farnesyl diphosphate + Diphosphate (R08528, EC 2.5.1.68). Catalysed by short-chain Z-isoprenyl diphosphate synthase: G7067_05135.
  trans,trans-Farnesyl diphosphate => di-trans,poly-cis-Undecaprenyl diphosphate. trans,trans-Farnesyl diphosphate + 8 Isopentenyl diphosphate <=> di-trans,poly-cis-Undecaprenyl diphosphate + 8 Diphosphate (R06447, EC 2.5.1.31). Catalysed by undecaprenyl diphosphate synthase: G7067_09145.

## Compounds on the reference map, across all species
Pyruvate; Acetyl-CoA; D-Glyceraldehyde 3-phosphate; Isopentenyl diphosphate; Dimethylallyl diphosphate; Acetoacetyl-CoA; Geranyl diphosphate; Geranylgeranyl diphosphate; (S)-3-Hydroxy-3-methylglutaryl-CoA; (R)-Mevalonate; trans,trans-Farnesyl diphosphate; (R)-5-Phosphomevalonate; (2E,6E)-Farnesol; (R)-5-Diphosphomevalonate; all-trans-Hexaprenyl diphosphate; cis-1,4-Polyisoprene; 2-trans,6-trans-Farnesal; all-trans-Nonaprenyl diphosphate; all-trans-Octaprenyl diphosphate; all-trans-Heptaprenyl diphosphate; Protein C-terminal S-farnesyl-L-cysteine; di-trans,poly-cis-Undecaprenyl diphosphate; Protein C-terminal S-farnesyl-L-cysteine methyl ester; Phytyl diphosphate; ditrans,polycis-Polyprenyl diphosphate; Polyprenol; 2-C-Methyl-D-erythritol 4-phosphate; 4-(Cytidine 5'-diphospho)-2-C-methyl-D-erythritol; 2-Phospho-4-(cytidine 5'-diphospho)-2-C-methyl-D-erythritol; 1-Deoxy-D-xylulose 5-phosphate; 2-C-Methyl-D-erythritol 2,4-cyclodiphosphate; 1-Hydroxy-2-methyl-2-butenyl 4-diphosphate; Isoprene; 2-cis,6-trans-Farnesyl diphosphate; all-trans-Decaprenyl diphosphate; trans,octacis-Decaprenyl diphosphate; Farnesylcysteine; 2-cis,6-cis-Farnesyl diphosphate; tritrans,heptacis-Undecaprenyl diphosphate; trans,polycis-Polyprenyl diphosphate; S-Farnesyl protein; trans,trans-Farnesyl phosphate; Isopentenyl phosphate; (R)-Mevalonate 3-phosphate; (R)-Mevalonate 3,5-bisphosphate; trans-Anhydromevalonate 5-phosphate

## Modules complete in this genome
  C10-C20 isoprenoid biosynthesis, bacteria (M00364)

## Related pathways
  Glycolysis / Gluconeogenesis; Ubiquinone and other terpenoid-quinone biosynthesis; Cysteine and methionine metabolism; Carotenoid biosynthesis
